L-phenylalanine biosynthesis in Paracoccidioides lutzii

Class: Amino-acid biosynthesis. Proteins placed by automatic annotation (unreviewed entries).

Other members. Genes: PAAG_07380 (C1H9D9)
